Ligand: CXADR
Organism: Macaca mulatta

Receptors in cell-cell communication lists:
CXADR: listed by ConnectomeDB2025; inferred from the human pair; PMID 10814828
JAML: listed by ConnectomeDB2025; inferred from the human pair; PMID 15800062